Apelin signaling pathway - Oryctolagus cuniculus (rabbit)
KEGG pathway ocu04371
Organism: Oryctolagus cuniculus (rabbit) (Eukaryotes > Animals > Mammals > Lagomorpha)
Projected from a reference pathway through KEGG orthologs, so not all of it need apply to this organism.
Class: Environmental Information Processing > Signal transduction

Apelin is an endogenous peptide capable of binding the apelin receptor (APJ), which was originally described as an orphan G-protein-coupled receptor. Apelin and APJ are widely expressed in various tissues and organ systems. They are implicated in different key physiological processes such as angiogenesis, cardiovascular functions, cell proliferation and energy metabolism regulation. On the other hand, this ligand receptor couple is also involved in several pathologies including diabetes, obesity, cardiovascular disease and cancer.

Interactions and regulation (reference wiring, genes placed by orthology)
- Key: -> activation, -| inhibition, => induced expression, =| repressed expression, --- binding, -+- dissociation, ..> indirect effect, -/- lost interaction, ... state change.
- APELA -> APLNR
- APLNR --- GNAI1 group (GNAI1, GNAI3, GNAI2, GNB1, GNB2, GNB3, GNB4, GNB5, GNG2, GNG3, GNG4, GNG8, GNG10, GNG11, GNG14, GNG12, GNGT1, GNGT2); GNAQ group (GNAQ, GNB1, GNB2, GNB3, GNB4, GNB5, GNG2, GNG3, GNG4, GNG8, GNG10, GNG11, GNG14, GNG12, GNGT1, GNGT2); GNB1 group (GNB1, GNB2, GNB3, GNB4, GNB5, GNG2, GNG3, GNG4, GNG8, GNG10, GNG11, GNG14, GNG12, GNGT1, GNGT2)
- GNAI1 group -| ADCY2 group (ADCY2, ADCY3, ADCY4, ADCY5, ADCY6, ADCY7, ADCY8, ADCY9, ADCY10, 100348238 [ADCY10])
- ADCY2 group -> 3',5'-Cyclic AMP
- 3',5'-Cyclic AMP -> PRKACA/PRKACB
- PRKACA/PRKACB -> LIPE (phosphorylation)
- GNAQ group -> PLCB2
- PLCB2 -> D-myo-Inositol 1,4,5-trisphosphate; Diacylglycerol

Genes
- ADCY2 (100009201): adenylate cyclase 2 [K08042; EC 4.6.1.1]
- ADCY3 (100343958): adenylate cyclase 3 [K08043; EC 4.6.1.1]
- ADCY4 (100346742): adenylate cyclase 4 [K08044; EC 4.6.1.1]
- ADCY5 (100009315): adenylate cyclase 5 [K08045; EC 4.6.1.1]
- ADCY6 (100354934): adenylate cyclase 6 [K08046; EC 4.6.1.1]
- ADCY7 (100357357): adenylate cyclase 7 [K08047; EC 4.6.1.1]
- ADCY8 (100337882): adenylate cyclase 8 [K08048; EC 4.6.1.1]
- ADCY9 (100340877): adenylate cyclase 9 [K08049; EC 4.6.1.1]
- ADCY10 (100008902): adenylate cyclase 10, soluble [K11265; EC 4.6.1.1]
- 100348238: adenylate cyclase type 10 [K11265; EC 4.6.1.1]
- PRKACA (100008815): protein kinase cAMP-activated catalytic subunit alpha [K04345; EC 2.7.11.11]
- PRKACB (100342212): protein kinase cAMP-activated catalytic subunit beta [K04345; EC 2.7.11.11]
- LIPE (100339941): lipase E, hormone sensitive type [K07188; EC 3.1.1.79]
- APELA (103352069): apelin receptor early endogenous ligand [K25355]
- APLNR (100348126): apelin receptor [K04174]
- GNAI1 (100338391): G protein subunit alpha i1 [K04630]
- GNAI3 (100359147): G protein subunit alpha i3 [K04630]
- GNAI2 (100339066): G protein subunit alpha i2 [K04630]
- GNB1 (100337783): G protein subunit beta 1 [K04536]
- GNB2 (100356799): G protein subunit beta 2 [K04537]
- GNB3 (100346625): G protein subunit beta 3 [K07825]
- GNB4 (100338332): G protein subunit beta 4 [K04538]
- GNB5 (100008941): G protein subunit beta 5 [K04539]
- GNG2 (100352954): G protein subunit gamma 2 [K07826]
- GNG3 (100348350): G protein subunit gamma 3 [K04540]
- GNG4 (103350926): G protein subunit gamma 4 [K04541]
- GNG8 (100355417): G protein subunit gamma 8 [K04544]
- GNG10 (108177128): G protein subunit gamma 10 [K04545]
- GNG11 (100342201): G protein subunit gamma 11 [K04546]
- GNG14 (108176185): guanine nucleotide-binding protein G(I)/G(S)/G(O) subunit gamma-7 [K04347]
- GNG12 (103350153): G protein subunit gamma 12 [K04347]
- GNGT1 (100342450): G protein subunit gamma transducin 1 [K04548]
- GNGT2 (108178552): G protein subunit gamma transducin 2 [K04549]
- GNAQ (100340719): guanine nucleotide-binding protein G(q) subunit alpha [K04634]
- PLCB2 (100348672): phospholipase [K05858; EC 3.1.4.11]
